EMBL GEMs Cnuella takakiae RG1 1: Folate Metabolism
Organism: Cnuella takakiae RG1 1
13 reactions and 10 genes.
The model file names no subsystems; reactions are grouped by the subsystem or pathway that their identifiers have in BiGG, VMH, KEGG or MetaCyc, so a group may be only a fragment of its pathway.

1. Alkaline phosphatase  Dihydroneopterin, EC 3.1.3.1
   2-Amino-4-hydroxy-6-(erythro-1,2,3-trihydroxypropyl)dihydropteridine triphosphate + 3 H2O -> Dihydroneopterin + 2 H+ + 3 Phosphate  (cytosol)
   Genes: WP_083596729.1

2. Dihydrofolate reductase
   7,8-Dihydrofolate + NADP+ <-> NADPH + Folate  (cytosol)
   Genes: WP_073042860.1

3. Glycolaldehyde dehydrogenase, EC 1.2.1.21
   Glycolaldehyde + H2O + NAD+ -> Glycolate + 2 H+ + NADH  (cytosol)
   Genes: WP_073045086.1

4. 2-amino-4-hydroxy-6-hydroxymethyldihydropteridine diphosphokinase
   ATP + 2 Amino 4 hydroxy 6 hydroxymethyl 7 8 dihydropteridine -> AMP + H+ + 2 Amino 4 hydroxy 6 hydroxymethyl 7 8 dihydropteridine diphosphate  (cytosol)
   Genes: WP_073040332.1

5. Dihydropteroate synthase, EC 2.5.1.15
   4-Aminobenzoate + 2 Amino 4 hydroxy 6 hydroxymethyl 7 8 dihydropteridine diphosphate -> Dihydropteroate + Diphosphate  (cytosol)
   Genes: WP_073039744.1 or WP_073040332.1

6. Methylenetetrahydrofolate dehydrogenase (NADP), EC 1.5.1.5
   5,10-Methylenetetrahydrofolate + NADP+ <-> 5,10-Methenyltetrahydrofolate + NADPH  (cytosol)
   Genes: WP_073043484.1

7. Methenyltetrahydrofolate cyclohydrolase, EC 3.5.4.9
   H2O + 5,10-Methenyltetrahydrofolate <-> 10-Formyltetrahydrofolate + H+  (cytosol)
   Genes: WP_073043484.1

8. Formyltetrahydrofolate deformylase, EC 3.5.1.10
   10-Formyltetrahydrofolate + H2O -> Formate + H+ + 5,6,7,8-Tetrahydrofolate  (cytosol)
   Genes: WP_083596328.1

9. Tetrahydrofolate aminomethyltransferase, EC 2.1.2.10
   H2O + 5,10-Methenyltetrahydrofolate -> 5-Formyltetrahydrofolate + H+  (cytosol)
   Genes: WP_073048677.1

10. 5 formethyltetrahydrofolate cyclo ligase, EC 6.3.3.2
   5-Formyltetrahydrofolate + ATP -> ADP + 5,10-Methenyltetrahydrofolate + Phosphate  (cytosol)
   Genes: WP_073041041.1

11. 5,10-methylenetetrahydrofolate reductase (NADH), EC 1.5.1.20
   2 H+ + 5,10-Methylenetetrahydrofolate + NADH -> 5-Methyltetrahydrofolate + NAD+  (cytosol)
   Genes: WP_073046619.1

12. 5,10-methylenetetrahydrofolate reductase (NADH), EC 1.5.1.20
   H+ + 5,10-Methylenetetrahydrofolate + NADH -> 5-Methyltetrahydrofolate + NAD+  (cytosol)
   Genes: WP_073046619.1

13. 5 10 methylenetetrahydrofolatereductase  NADPH, EC 1.5.1.20
   2 H+ + 5,10-Methylenetetrahydrofolate + NADPH -> 5-Methyltetrahydrofolate + NADP+  (cytosol)
   Genes: WP_073046619.1

Genes: WP_083596729.1, WP_073042860.1, WP_073039744.1, WP_073040332.1, WP_073041041.1, WP_083596328.1, WP_073045086.1, WP_073043484.1, WP_073046619.1, WP_073048677.1